GDP-L-fucose biosynthesis via de novo pathway in Pseudomonas protegens CHA0

Class: Nucleotide-sugar biosynthesis. Proteins placed by automatic annotation (unreviewed entries).

Sub-pathway: GDP-L-fucose from GDP-alpha-D-mannose
Step 2 of 2: GDP-L-fucose synthase (EC 1.1.1.271). Genes: fcl (PFLCHA0_c19700, A0A2C9EJC3), fcl (PFLCHA0_c19750, A0A2C9EJC4)
  GDP-beta-L-fucose + NADP(+) = GDP-4-dehydro-alpha-D-rhamnose + NADPH + H(+) [RHEA:18885]
